One subsystem of Minicystis-rosea (paromita98/RECONSTRUCTION-OF-GENOME-SCALE-METABOLIC-MODEL), a genome-scale metabolic model of Minicystis rosea: 8 reactions and 3 genes.

- NAD + ACTN ⇌ H+ + NADH + DTYL in the cytosol. Acetoin:NAD+ oxidoreductase (EC 1.1.1.304), no gene assigned.
- 2 Pyruvate + H+ → CO2 + ALCTT in the cytosol. pyruvate:pyruvate acetaldehydetransferase (decarboxylating) (EC 2.2.1.6, 4.1.3.18), encoded by NZ_CP016211_1_3963416_3965014 or NZ_CP016211_1_9022750_9021158.
- ALCTT + TPP ⇌ Pyruvate + 2-Hydroxyethyl-ThPP in the cytosol. 2-Acetolactate pyruvate-lyase (carboxylating) (EC 2.2.1.6, 4.1.3.18), encoded by NZ_CP016211_1_3963416_3965014 or NZ_CP016211_1_9022750_9021158.
- Pyruvate + H+ + TPP → CO2 + 2-Hydroxyethyl-ThPP in the cytosol. pyruvate:thiamin diphosphate acetaldehydetransferase (decarboxylating) (EC 2.2.1.6, 4.1.3.18), encoded by NZ_CP016211_1_260773_261744 and (NZ_CP016211_1_3963416_3965014 or NZ_CP016211_1_9022750_9021158).
- 2-Hydroxyethyl-ThPP + 2-Oxobutyrate ⇌ TPP + 2-Aceto-2-hydroxybutanoate in the cytosol. (S)-2-Aceto-2-hydroxybutanoate pyruvate-lyase (carboxylating) (EC 2.2.1.6, 4.1.3.18), encoded by NZ_CP016211_1_3963416_3965014 or NZ_CP016211_1_9022750_9021158.
- TPP + (2S)-2-hydroxy-2-methyl-3-oxobutanoate ⇌ Pyruvate + 2-Hydroxyethyl-ThPP in the cytosol. (S)-2-Acetolactate pyruvate-lyase (carboxylating) (EC 2.2.1.6, 4.1.3.18), encoded by NZ_CP016211_1_3963416_3965014 or NZ_CP016211_1_9022750_9021158.
- Pyruvate + H+ + 2-Oxobutyrate → CO2 + 2-Aceto-2-hydroxybutanoate in the cytosol. pyruvate:2-oxobutanoate acetaldehydetransferase (decarboxylating) (EC 2.2.1.6, 4.1.3.18), encoded by NZ_CP016211_1_3963416_3965014 or NZ_CP016211_1_9022750_9021158.
- 2 Pyruvate + H+ → CO2 + (2S)-2-hydroxy-2-methyl-3-oxobutanoate in the cytosol. pyruvate:pyruvate acetaldehydetransferase (decarboxylating) (EC 2.2.1.6, 4.1.3.18), encoded by NZ_CP016211_1_3963416_3965014 or NZ_CP016211_1_9022750_9021158.

Subsystem: pyruvate fermentation to (S)-acetoin